AGORA2 Fenollaria timonensis GD5: Pentose phosphate pathway
Organism: Fenollaria timonensis GD5
14 reactions and 8 genes.

reaction | equation | compartment | EC | gene rule | PMID
2-Deoxy-D-ribose-5-phosphate acetaldehyde-lyase | 2-deoxy-D-ribose 5-phosphate(2-) <-> Acetaldehyde + Glyceraldehyde 3-phosphate | cytosol | 4.1.2.4 | BN3004_RS05480 | -
Transaldolase | Glyceraldehyde 3-phosphate + Sedoheptulose 7-phosphate <-> D-Erythrose 4-phosphate + D-Fructose 6-phosphate | cytosol | 2.2.1.2 | BN3004_RS05540 | -
Sedoheptulose 1,7-bisphosphate D-glyceraldehyde-3-phosphate-lyase | Sedoheptulose 1,7-bisphosphate <-> Dihydroxyacetone phosphate + D-Erythrose 4-phosphate | cytosol | 4.1.2.13 | BN3004_RS04870 | -
Transketolase | D-Erythrose 4-phosphate + D-xylulose 5-phosphate(2-) <-> D-Fructose 6-phosphate + Glyceraldehyde 3-phosphate | cytosol | 2.2.1.1 | BN3004_RS06115 | -
Transketolase | alpha-D-Ribose 5-phosphate + D-xylulose 5-phosphate(2-) <-> Glyceraldehyde 3-phosphate + Sedoheptulose 7-phosphate | cytosol | 2.2.1.1 | BN3004_RS06115 | -
ATPSedoheptulose 7-phosphate 1-phosphotransferase | ATP + Sedoheptulose 7-phosphate -> ADP + H+ + Sedoheptulose 1,7-bisphosphate | cytosol | 2.7.1.11 | BN3004_RS05795 | -
Glucose dehydrogenase (ubiquinone-8 as acceptor), periplasmatic | D-glucose [periplasm] + H2O [periplasm] + Ubiquinone-8 [cytosol] -> D-gluconate [periplasm] + H+ [periplasm] + Ubiquinol-8 [cytosol] | several | - | - | -
gluconokinase | ATP + D-gluconate -> 6-Phospho-D-gluconate + ADP + H+ | cytosol | 2.7.1.12 | - | -
6-phosphogluconate dehydratase | 6-Phospho-D-gluconate -> 2-Dehydro-3-deoxy-D-gluconate 6-phosphate + H2O | cytosol | 4.2.1.12 | - | -
2-dehydro-3-deoxy-phosphogluconate aldolase | 2-Dehydro-3-deoxy-D-gluconate 6-phosphate -> Glyceraldehyde 3-phosphate + Pyruvate | cytosol | 4.1.2.14 | - | -
Ribokinase | ATP + D-ribose -> ADP + H+ + alpha-D-Ribose 5-phosphate | cytosol | 2.7.1.15 | - | -
Phosphoribosylpyrophosphate Synthetase | ATP + alpha-D-Ribose 5-phosphate <-> AMP + H+ + 5-Phospho-alpha-D-ribose 1-diphosphate | cytosol | 2.7.6.1 | BN3004_RS05925 | -
Ribose-5-Phosphate Isomerase | alpha-D-Ribose 5-phosphate <-> D-ribulose 5-phosphate(2-) | cytosol | 5.3.1.6 | BN3004_RS00510 | -
Ribulose 5-Phosphate 3-Epimerase | D-ribulose 5-phosphate(2-) <-> D-xylulose 5-phosphate(2-) | cytosol | 5.1.3.1 | BN3004_RS07460 | -